CTP biosynthesis via de novo pathway in Sinosuthora webbiana

Class: Pyrimidine metabolism. Proteins placed by automatic annotation (unreviewed entries).

Sub-pathway: CTP from UDP
Step 2 of 2: CTP synthase (glutamine hydrolyzing) (EC 6.3.4.2). Genes: Ctps1 (SINWEB_R11855, A0A7K4TQV5), Ctps2 (SINWEB_R03834, A0A7K4UNB4)
  UTP + L-glutamine + ATP + H2O = CTP + L-glutamate + ADP + phosphate + 2 H(+) [RHEA:26426]
